Organism: Winogradskyella eximia. Proteins placed by automatic annotation (unreviewed entries).

Sub-pathway: 2-hydroxy-3-oxobutyl phosphate from D-ribulose 5-phosphate
Step 1 of 1: 3,4-dihydroxy-2-butanone-4-phosphate synthase (EC 4.1.99.12). Genes: ribB (DFQ10_110146, A0A3D9GQK4), ribB (DFQ10_101470, A0A3D9HB58)
  D-ribulose 5-phosphate = (2S)-2-hydroxy-3-oxobutyl phosphate + formate + H(+) [RHEA:18457]

Sub-pathway: 5-amino-6-(D-ribitylamino)uracil from GTP
Step 2 of 4: diaminohydroxyphosphoribosylaminopyrimidine deaminase (EC 3.5.4.26); 5-amino-6-(5-phosphoribosylamino)uracil reductase (EC 1.1.1.193). Genes: DFQ10_11063 (A0A3D9GQ22)
  2,5-diamino-6-hydroxy-4-(5-phosphoribosylamino)-pyrimidine + H2O + H(+) = 5-amino-6-(5-phospho-D-ribosylamino)uracil + NH4(+) [RHEA:21868]
  5-amino-6-(5-phospho-D-ribitylamino)uracil + NADP(+) = 5-amino-6-(5-phospho-D-ribosylamino)uracil + NADPH + H(+) [RHEA:17845]

Sub-pathway: riboflavin from 2-hydroxy-3-oxobutyl phosphate and 5-amino-6-(D-ribitylamino)uracil
Step 1 of 2: 6,7-dimethyl-8-ribityllumazine synthase (EC 2.5.1.78). Genes: ribH (DFQ10_107242, A0A3D9H0M4)
  (2S)-2-hydroxy-3-oxobutyl phosphate + 5-amino-6-(D-ribitylamino)uracil = 6,7-dimethyl-8-(1-D-ribityl)lumazine + phosphate + 2 H2O + H(+) [RHEA:26152]

Pathway: riboflavin biosynthesis (cofactor biosynthesis) in Winogradskyella eximia.
